valine biosynthesis

Organism: Listeria monocytogenes 10403S
Source: 10403s_RastCyc 1.0.2.1
This pathway was predicted computationally in this organism.

Identifier: VALSYN-PWY
Pathway class: L-valine Biosynthesis
Part of: superpathway of leucine, valine, and isoleucine biosynthesis
Linked pathways: 3-methyl-2-oxobutanoate -> alanine biosynthesis I -> leucine biosynthesis
Evidence: computational

Steps:
1. H+ + 2 pyruvate => (S)-2-acetolactate + CO2 (EC 2.2.1.6; ACETOLACTSYN-RXN)
   enzyme: Acetolactate synthase large subunit (EC 2.2.1.6), encoded by LMRG_01132
   enzyme: Acetolactate synthase, catabolic (EC 2.2.1.6), encoded by LMRG_01154
   enzyme: Acetolactate synthase small subunit (EC 2.2.1.6), encoded by LMRG_01133
2. (S)-2-acetolactate + NADPH + H+ => 2,3-dihydroxy-3-methylbutanoate + NADP+ (EC 1.1.1.86; ACETOLACTREDUCTOISOM-RXN)
   enzyme: Ketol-acid reductoisomerase (EC 1.1.1.86), encoded by LMRG_01134
3. 2,3-dihydroxy-3-methylbutanoate => 3-methyl-2-oxobutanoate + H2O (EC 4.2.1.9; DIHYDROXYISOVALDEHYDRAT-RXN)
   enzyme: Dihydroxy-acid dehydratase (EC 4.2.1.9), encoded by LMRG_01131
4. L-glutamate + 3-methyl-2-oxobutanoate <=> L-valine + 2-oxoglutarate (EC 2.6.1.42; BRANCHED-CHAINAMINOTRANSFERVAL-RXN)
   enzyme: Branched-chain amino acid aminotransferase (EC 2.6.1.42), encoded by LMRG_02078

Genes (6): LMRG_01132, LMRG_01154, LMRG_01133, LMRG_01134, LMRG_01131, LMRG_02078
